A KEGG organism pathway
Organism: Fidelibacter multiformis (Prokaryotes > Bacteria > Fidelibacterota > Fidelibacter)
Projected from a reference pathway through KEGG orthologs, so not all of it need apply to this organism.
Only part of this genome's gene assignments is listed here.

## Reaction sequence 1 (genes listed for only part of it)
1. UDP => dUDP. Reaction R02018.
2. dUDP <=> dUTP. ATP + dUDP <=> ADP + dUTP (R02331, EC 2.7.4.6). Catalysed by nucleoside-diphosphate kinase: ndk (FMIA91_05080).
3. dUTP => dUMP. dUTP + H2O <=> dUMP + Diphosphate (R02100, EC 3.6.1.23). Catalysed by dUTP diphosphatase: dut (FMIA91_02520).
4. dUMP => dTMP. 5,10-Methylenetetrahydrofolate + dUMP + NADPH + H+ <=> Tetrahydrofolate + dTMP + NADP+ (R06613, EC 2.1.1.148). Catalysed by thymidylate synthase (FAD): thyX (FMIA91_02210).
5. dTMP => dTDP. ATP + dTMP <=> ADP + dTDP (R02094, EC 2.7.4.9). Catalysed by dTMP kinase: tmk (FMIA91_18430).
6. dTDP <=> dTTP. ATP + dTDP <=> ADP + dTTP (R02093, EC 2.7.4.6). Catalysed by nucleoside-diphosphate kinase: ndk.

## Reaction sequence 2 (genes listed for only part of it)
1. UMP <=> UDP. ATP + UMP <=> ADP + UDP (R00158, EC 2.7.4.22). Catalysed by uridylate kinase: pyrH (FMIA91_07240).
2. UDP <=> UTP. ATP + UDP <=> ADP + UTP (R00156, EC 2.7.4.6). Catalysed by nucleoside-diphosphate kinase: ndk.
3. UTP => CTP. Reaction R00571 or R00573.
4. CTP <=> CDP. ATP + CDP <=> ADP + CTP (R00570, EC 2.7.4.6). Catalysed by nucleoside-diphosphate kinase: ndk.

## Further reactions
L-Glutamine => Carbamoyl phosphate. 2 ATP + L-Glutamine + HCO3- + H2O <=> 2 ADP + Orthophosphate + L-Glutamate + Carbamoyl phosphate (R00575, EC 6.3.5.5). Catalysed by carbamoyl-phosphate synthase small subunit: carA (FMIA91_19540).
Carbamoyl phosphate => N-Carbamoyl-L-aspartate. Carbamoyl phosphate + L-Aspartate <=> Orthophosphate + N-Carbamoyl-L-aspartate (R01397, EC 2.1.3.2). Catalysed by aspartate carbamoyltransferase catalytic subunit: pyrB (FMIA91_14810); aspartate carbamoyltransferase regulatory subunit: pyrI (FMIA91_14800).
(S)-Dihydroorotate <=> Orotate. (S)-Dihydroorotate + NAD+ <=> Orotate + H+ + NADH (R01869, EC 1.3.1.14). Catalysed by dihydroorotate dehydrogenase electron transfer subunit: FMIA91_14780.
Orotate + 5-Phospho-alpha-D-ribose 1-diphosphate <=> Orotidine 5'-phosphate. Orotidine 5'-phosphate + Diphosphate <=> Orotate + 5-Phospho-alpha-D-ribose 1-diphosphate (R01870, EC 2.4.2.10). Catalysed by orotate phosphoribosyltransferase: pyrE (FMIA91_14830).
Orotidine 5'-phosphate => UMP. Orotidine 5'-phosphate <=> UMP + CO2 (R00965, EC 4.1.1.23). Catalysed by orotidine-5'-phosphate decarboxylase: pyrF (FMIA91_14820).
Uracil => UMP. UMP + Diphosphate <=> Uracil + 5-Phospho-alpha-D-ribose 1-diphosphate (R00966, EC 2.4.2.9). Catalysed by uracil phosphoribosyltransferase: upp (FMIA91_08280).
UMP => Uridine. UMP + H2O <=> Uridine + Orthophosphate (R00963, EC 3.1.3.5). Catalysed by 5'/3'-nucleotidase: surE (FMIA91_03010); 5'-nucleotidase / UDP-sugar diphosphatase: FMIA91_05540.
Uridine => UMP. ATP + Uridine <=> ADP + UMP (R00964, EC 2.7.1.48). Catalysed by uridine kinase: FMIA91_15300.
Uridine => UMP. UTP + Uridine <=> UDP + UMP (R00967). Catalysed by uridine kinase: FMIA91_15300.
Uridine => UMP. GTP + Uridine <=> GDP + UMP (R00968, EC 2.7.1.48). Catalysed by uridine kinase: FMIA91_15300.
Uridine => UMP. ITP + Uridine <=> IDP + UMP (R00970). Catalysed by uridine kinase: FMIA91_15300.
Uridine => UMP. dGTP + Uridine <=> dGDP + UMP (R01880). Catalysed by uridine kinase: FMIA91_15300.
Uridine => UMP. dTTP + Uridine <=> dTDP + UMP (R02097). Catalysed by uridine kinase: FMIA91_15300.
Uridine => UMP. dCTP + Uridine <=> dCDP + UMP (R02327). Catalysed by uridine kinase: FMIA91_15300.
Uridine => UMP. dUTP + Uridine <=> dUDP + UMP (R02332). Catalysed by uridine kinase: FMIA91_15300.
dUMP => dUDP. ATP + dUMP <=> ADP + dUDP (R02098, EC 2.7.4.9). Catalysed by dTMP kinase: tmk.
dUMP => Deoxyuridine. dUMP + H2O <=> Deoxyuridine + Orthophosphate (R02102, EC 3.1.3.5). Catalysed by 5'/3'-nucleotidase: surE; 5'-nucleotidase / UDP-sugar diphosphatase: FMIA91_05540.
dTMP => Thymidine. dTMP + H2O <=> Thymidine + Orthophosphate (R01569, EC 3.1.3.5). Catalysed by 5'/3'-nucleotidase: surE; 5'-nucleotidase / UDP-sugar diphosphatase: FMIA91_05540.
dTTP => dTMP. dTTP + H2O <=> dTMP + Diphosphate (R11323, EC 3.6.1.9). Catalysed by nucleoside triphosphate diphosphatase: mazG (FMIA91_00830).
UTP => UMP. UTP + H2O <=> UMP + Diphosphate (R00662, EC 3.6.1.9). Catalysed by nucleoside triphosphate diphosphatase: mazG.
CTP => CMP. CTP + H2O <=> CMP + Diphosphate (R00515, EC 3.6.1.9). Catalysed by nucleoside triphosphate diphosphatase: mazG.
Cytidine => CMP. ATP + Cytidine <=> ADP + CMP (R00513, EC 2.7.1.48). Catalysed by uridine kinase: FMIA91_15300.
CMP => Cytidine. CMP + H2O <=> Cytidine + Orthophosphate (R00511, EC 3.1.3.5). Catalysed by 5'/3'-nucleotidase: surE; 5'-nucleotidase / UDP-sugar diphosphatase: FMIA91_05540.
Cytidine => CMP. UTP + Cytidine <=> UDP + CMP (R00516). Catalysed by uridine kinase: FMIA91_15300.
dCDP <=> dCTP. ATP + dCDP <=> ADP + dCTP (R02326, EC 2.7.4.6). Catalysed by nucleoside-diphosphate kinase: ndk.
dCMP => Deoxycytidine. dCMP + H2O <=> Deoxycytidine + Orthophosphate (R01664, EC 3.1.3.5). Catalysed by 5'/3'-nucleotidase: surE; 5'-nucleotidase / UDP-sugar diphosphatase: FMIA91_05540.
Deoxycytidine => dCMP. ATP + Deoxycytidine <=> ADP + dCMP (R01666, EC 2.7.1.74). Catalysed by deoxyadenosine/deoxycytidine kinase: FMIA91_12880.
2'-Deoxy-5-hydroxymethylcytidine-5'-diphosphate => 2'-Deoxy-5-hydroxymethylcytidine-5'-triphosphate. 2'-Deoxy-5-hydroxymethylcytidine-5'-diphosphate + ATP <=> 2'-Deoxy-5-hydroxymethylcytidine-5'-triphosphate + ADP (R00139, EC 2.7.4.6). Catalysed by nucleoside-diphosphate kinase: ndk.
Deoxycytidine => Deoxyuridine. Deoxycytidine + H2O <=> Deoxyuridine + Ammonia (R02485, EC 3.5.4.5). Catalysed by cytidine deaminase: cdd (FMIA91_01570).
Cytidine => CMP. GTP + Cytidine <=> GDP + CMP (R00517, EC 2.7.1.48). Catalysed by uridine kinase: FMIA91_15300.
Cytidine => CMP. dATP + Cytidine <=> dADP + CMP (R01548). Catalysed by uridine kinase: FMIA91_15300.
Cytidine => Uridine. Cytidine + H2O <=> Uridine + Ammonia (R01878, EC 3.5.4.5). Catalysed by cytidine deaminase: cdd.
Cytidine => CMP. dGTP + Cytidine <=> dGDP + CMP (R02091). Catalysed by uridine kinase: FMIA91_15300.
Cytidine => CMP. dCTP + Cytidine <=> dCDP + CMP (R02371). Catalysed by uridine kinase: FMIA91_15300.
Cytidine => CMP. dUTP + Cytidine <=> dUDP + CMP (R02372). Catalysed by uridine kinase: FMIA91_15300.
3'-UMP => Uridine. 3'-UMP + H2O <=> Uridine + Orthophosphate (R01877, EC 3.1.3.6). Catalysed by 5'/3'-nucleotidase: surE.
3'-CMP => Cytidine. 3'-CMP + H2O <=> Cytidine + Orthophosphate (R02370, EC 3.1.3.6). Catalysed by 5'/3'-nucleotidase: surE.

This pathway is Pyrimidine metabolism - Fidelibacter multiformis.
KEGG pathway fml00240
Class: Metabolism > Nucleotide metabolism
